Glycerophospholipid metabolism in Roseibium marinum

Class: Membrane lipid metabolism. Proteins placed by automatic annotation (unreviewed entries).

Member: glycerol-3-phosphate dehydrogenase [NAD(P)(+)] (EC 1.1.1.94); glycerol-3-phosphate dehydrogenase (NAD(+)) (EC 1.1.1.8). Genes: gpsA (CLV41_10683, A0A2S3USM0)
  sn-glycerol 3-phosphate + NAD(+) = dihydroxyacetone phosphate + NADH + H(+) [RHEA:11092]
  sn-glycerol 3-phosphate + NADP(+) = dihydroxyacetone phosphate + NADPH + H(+) [RHEA:11096]
